DNA replication in Oryzisolibacter propanilivorax

Class: Genetic information processing. Proteins placed by automatic annotation (unreviewed entries).

Member: ribonucleoside-diphosphate reductase (EC 1.17.4.1). Genes: SAMN05428957_103375 (A0A1G9RN46), SAMN05428957_103376 (A0A1G9RPY8)
  a 2'-deoxyribonucleoside 5'-diphosphate + [thioredoxin]-disulfide + H2O = a ribonucleoside 5'-diphosphate + [thioredoxin]-dithiol [RHEA:23252]
